cokagem C.okamuranus carotenoid curated: Reactions with no subsystem (part 8 of 11)
Organism: Cladosiphon okamuranus
1434 reactions and 4332 genes.

reaction | equation | compartment | EC | gene rule | PMID
glycerophosphoglycerol phosphodiesterase | H2O + glycerophosphoglycerol => glycerol + H+ + sn-glycerol 3-phosphate | cytosol | - | (g15175.t1) or (g16276.t1) | -
alditol:NADP+ 1-oxidoreductase | NAD+ + L-arabinitol <=> NADH + aldehydo-L-arabinose + H+ | cytosol | - | (g11842.t1) or (g14621.t1) or (g9868.t1) or (g10845.t1) | -
(S)-2-Aceto-2-hydroxybutanoate:NADP+ oxidoreductase (isomerizing) | (S)-2-aceto-2-hydroxybutanoate <=> (R)-3-hydroxy-3-methyl-2-oxopentanoate | cytosol | - | g11232.t1 | -
pyruvate kinase | GDP + H+ + phosphoenolpyruvate => GTP + pyruvate | cytosol | - | (g5369.t1) or (g14017.t1) or (g7969.t1) | -
RXN-14125 | H2O + 4-phosphooxy-L-threonine => 4-hydroxy-L-threonine + phosphate | cytosol | - | g9353.t1 | -
glycerophosphoserine phosphodiesterase | glycerophosphoserine + H2O => sn-glycerol 3-phosphate + L-serine + H+ | cytosol | - | (g15175.t1) or (g16276.t1) | -
L-serine ammonia-lyase | L-serine => pyruvate + ammonium | cytosol | - | (g4726.t1) or (g8684.t1) | -
tryptophan synthase | L-serine + (1S,2R)-1-C-(indol-3-yl)glycerol 3-phosphate => D-glyceraldehyde 3-phosphate + L-tryptophan + H2O | cytosol | - | (g3274.t1) or (g4726.t1) or (g4551.t1) or (g8503.t1) or (g9823.t1) or (g18704.t1) or (g18704.t2) or (g18704.t3) | -
nucleotide diphosphatase | GTP + H2O => H+ + GMP + diphosphate | cytosol | - | (g7105.t1) or (g7274.t1) or (g7274.t2) or (g7790.t1) or (g10234.t1) or (g9029.t1) or (g10338.t1) or (g10233.t1) or (g14452.t1) | -
2,5-diamino-6-ribosylamino-4(3H)-pyrimidinone 5'-phosphate reductase (nadph) | NADP+ + 2,5-diamino-6-(5-phospho-D-ribitylamino)pyrimidin-4(3H)-one <=> H+ + NADPH + 2,5-diamino-6-(5-phospho-D-ribosylamino)pyrimidin-4(3H)-one | cytosol | - | g4639.t1 | -
beta-glucosidase | scopolin + H2O => scopoletin + D-glucopyranose | cytosol | - | (g14979.t1) or (g15299.t1) or (g4588.t1) or (g9161.t1) or (g7576.t1) or (g15159.t1) or (g7655.t1) or (g3745.t1) or (g3392.t1) or (g15569.t1) or (g3867.t2) or (g3867.t1) or (g6003.t1) or (g6003.t2) or (g14143.t1) | -
GTP phosphohydrolase | 2 H2O + GTP => GMP + 2 phosphate + 2 H+ | cytosol | - | (g8172.t1) or (g6703.t1) | -
4-Aminobutyraldehyde:NAD+ oxidoreductase | 4-aminobutanal + NADP+ + H2O <=> 4-aminobutanoate + NADPH + 2 H+ | cytosol | - | (g5640.t1) or (g17510.t1) or (g6074.t1) or (g13273.t1) | -
4-aminobutyrate/glutamate antiport | 4-aminobutanoate [cytosol] + L-glutamate [extracellular] => L-glutamate [cytosol] + 4-aminobutanoate [extracellular] | several | - | g6409.t1 | -
RXN-14223 | 2'-deoxyribose + ATP => H+ + ADP + 2-deoxy-D-ribose 5-phosphate | cytosol | - | (g16051.t1) or (g12388.t1) or (g8628.t1) | -
aldehyde dehydrogenase (NAD) | H2O + prop-2-ynal + NAD+ => NADH + propynoate + 2 H+ | cytosol | - | (g13104.t1) or (g6884.t1) or (g5640.t1) or (g12290.t1) or (g17510.t1) or (g7349.t2) or (g7337.t1) or (g6074.t1) or (g13273.t1) or (g7349.t1) or (g7349.t3) | -
aldehyde dehydrogenase (NAD) | NAD+ + D-glucurono-6,3-lactone + 2 H2O => D-glucarate + 3 H+ + NADH | cytosol | - | (g13104.t1) or (g6884.t1) or (g17510.t1) or (g12290.t1) or (g5640.t1) or (g7349.t2) or (g7337.t1) or (g6074.t1) or (g13273.t1) or (g7349.t1) or (g7349.t3) | -
5'-nucleotidase | β-nicotinate D-ribonucleotide + H2O => phosphate + β-D-ribosylnicotinate | cytosol | - | (g16594.t1) or (g8068.t1) or (g7123.t1) or (g8392.t1) or (g15565.t1) or (g3955.t1) or (g17078.t1) | -
nucleoside diphosphate kinase | dIDP + ATP <=> ADP + dITP | cytosol | - | (g8846.t1) or (g5829.t2) or (g5829.t1) or (g3959.t1) or (g16067.t1) or (g16942.t1) or (g11360.t1) or (g4257.t1) or (g7983.t1) or (g5721.t1) or (g15717.t1) or (g12066.t1) or (g15513.t1) or (g8993.t1) or (g9126.t1) | -
2'-Deoxyinosine-5'-triphosphate pyrophosphohydrolase | dITP + H2O => dIMP + diphosphate + H+ | cytosol | - | (g10234.t1) or (g10233.t1) | -
RXN-14264 | FAD + H+ + isovaleryl-CoA <=> FADH2 + 3-methylcrotonyl-CoA | cytosol | - | (g7768.t1) or (g17693.t2) or (g17693.t1) or (g3330.t1) or (g18806.t1) or (g18806.t3) or (g18806.t2) | -
perillyl aldehyde dehydrogenase | perillyl aldehyde + NAD+ + H2O => NADH + 2 H+ + perillate | cytosol | - | (g13104.t1) or (g6884.t1) or (g12290.t1) or (g5640.t1) or (g17510.t1) or (g7349.t2) or (g7337.t1) or (g6074.t1) or (g13273.t1) or (g7349.t1) or (g7349.t3) | -
RXN-14283 | maltoheptaose + H2O => D-glucopyranose + maltohexaose | cytosol | - | (g6780.t1) or (g12268.t1) or (g5984.t1) | -
Maltodextrin glucosidase (maltohexaose) | maltohexaose + H2O => D-glucopyranose + maltopentaose | cytosol | - | (g6780.t1) or (g12268.t1) or (g5984.t1) | -
Maltodextrin glucosidase (maltopentaose) | H2O + maltopentaose => D-glucopyranose + maltotetraose | cytosol | - | (g6780.t1) or (g12268.t1) or (g5984.t1) | -
phosphorylase | phosphate + maltopentaose => maltotetraose + α-D-glucopyranose 1-phosphate | cytosol | - | g14894.t1 | -
phosphorylase | maltohexaose + phosphate => maltopentaose + α-D-glucopyranose 1-phosphate | cytosol | - | g14894.t1 | -
phosphorylase | phosphate + maltoheptaose => α-D-glucopyranose 1-phosphate + maltohexaose | cytosol | - | g14894.t1 | -
3-hydroxyacyl-CoA dehydrogenase | (S)-3-hydroxy-(5Z)-tetradecenoyl-CoA + NAD+ <=> 3-oxo-(5Z)-tetradecenoyl-CoA + H+ + NADH | cytosol | - | (g14423.t1) or (g17267.t1) | -
acetyl-CoA C-acyltransferase | 3-oxo-(5Z)-tetradecenoyl-CoA + CoA => (3Z)-dodec-3-enoyl-CoA + acetyl-CoA | cytosol | - | (g17267.t1) or (g14099.t1) or (g13201.t1) or (g7984.t1) | -
RXN-14552 | ATP + H2O + carbamoyl phosphate => diphosphate + phosphate + O-carbamoyladenylate | cytosol | - | g13616.t1 | -
kanamycin A carbamoyltransferase | O-carbamoyladenylate + kanamycin A => 6''-O-carbamoylkanamycin A + H+ + AMP | cytosol | - | g13616.t1 | -
tobramycin 6''-carbamoyltransferase | O-carbamoyladenylate + tobramycin => nebramycin 5' + AMP + H+ | cytosol | - | g13616.t1 | -
RXN-14553 | kanamycin B + O-carbamoyladenylate => AMP + H+ + 6''-O-carbamoylkanamycin B | cytosol | - | g13616.t1 | -
amidase | H2O + propionamide => propanoate + ammonium | cytosol | - | (g4180.t1) or (g9205.t1) or (g4439.t1) | -
amidase | acetamide + H2O => ammonium + acetate | cytosol | - | (g9205.t1) or (g4439.t1) or (g4180.t1) | -
protein serine/threonine/tyrosine kinase | ATP + a [protein]-L-threonine <=> ADP + a [protein] L-threonine phosphate + H+ | cytosol | - | (g13454.t1) or (g10821.t1) or (g7320.t1) or (g11689.t1) or (g10462.t1) or (g6615.t1) or (g9483.t1) or (g8537.t1) or (g4861.t1) or (g11169.t1) or (g11880.t1) or (g6379.t1) or (g10264.t1) or (g11449.t1) or (g4784.t1) or (g4985.t1) or (g17520.t1) or (g7941.t1) or (g4455.t1) or (g12359.t1) or (g6332.t1) or (g17283.t1) or (g5771.t1) or (g16113.t1) or (g3478.t1) or (g10659.t1) or (g13949.t1) or (g9323.t1) or (g9382.t1) or (g11772.t1) or (g11510.t1) or (g9668.t1) or (g8207.t1) or (g6420.t1) or (g6937.t1) or (g6937.t2) or (g16456.t2) or (g16456.t1) or (g12710.t1) or (g11799.t1) or (g7443.t1) or (g7443.t2) or (g4066.t3) or (g4066.t4) or (g18063.t1) or (g14682.t1) or (g14682.t2) or (g10798.t1) or (g10798.t2) or (g14772.t1) or (g7515.t1) or (g14772.t2) or (g13168.t1) or (g13168.t2) or (g7535.t1) or (g5831.t2) or (g8973.t2) or (g7535.t2) or (g8895.t1) or (g7111.t1) or (g8973.t1) or (g5049.t1) or (g13091.t1) or (g12747.t2) or (g6562.t1) or (g12504.t1) or (g14397.t1) or (g5728.t1) or (g6845.t1) or (g12558.t1) or (g5831.t1) or (g12294.t1) or (g12504.t2) or (g17673.t1) or (g7508.t1) or (g12747.t1) or (g5059.t1) or (g10191.t1) or (g15613.t1) or (g13117.t1) or (g8396.t1) or (g19186.t1) or (g14338.t1) or (g15581.t1) or (g7434.t1) or (g8391.t1) or (g7094.t1) | -
glycerol-1-phosphatase | sn-glycerol 1-phosphate + H2O => phosphate + glycerol | cytosol | - | g15692.t1 | -
RXN-1501_METACYC18.5 | H2O + a phosphatidylcholine => a 1-acyl-sn-glycero-3-phosphocholine + α-linolenate | cytosol | - | (g10476.t1) or (g17073.t1) or (g3725.t1) or (g12185.t1) or (g13327.t1) or (g5348.t1) or (g17026.t1) or (g8062.t1) or (g8626.t1) or (g12770.t1) or (g10322.t1) or (g11767.t1) or (g11123.t1) or (g11613.t1) or (g11608.t2) or (g10992.t1) or (g15151.t1) or (g16826.t1) or (g18973.t1) or (g10401.t1) or (g11595.t1) or (g11654.t1) or (g9647.t1) or (g13082.t1) or (g5510.t1) or (g16824.t1) or (g6330.t1) or (g10394.t1) or (g12312.t1) or (g12171.t1) or (g8637.t1) or (g15023.t1) or (g11608.t3) or (g12110.t1) or (g11608.t1) or (g8021.t1) or (g8912.t1) or (g3333.t1) or (g17072.t1) or (g15147.t1) or (g8022.t1) or (g7194.t1) or (g6885.t1) or (g12792.t1) or (g7990.t1) or (g3948.t1) or (g16823.t1) or (g6329.t1) or (g17193.t1) or (g16372.t1) or (g7321.t1) or (g17076.t1) or (g8000.t1) or (g11126.t1) or (g9168.t1) or (g13658.t1) or (g11629.t1) or (g8622.t1) or (g16825.t1) or (g6774.t1) or (g11807.t1) or (g12355.t1) or (g9698.t1) or (g11639.t1) or (g12271.t1) or (g11349.t1) or (g7319.t1) or (g9098.t1) or (g5649.t1) or (g10326.t1) or (g13087.t1) or (g6371.t2) or (g7996.t1) or (g6371.t1) or (g11633.t1) or (g12999.t1) or (g4493.t1) or (g13059.t1) or (g7322.t1) or (g10392.t1) or (g10320.t1) or (g4037.t1) or (g15156.t1) or (g8001.t1) or (g8056.t1) or (g11625.t1) or (g17071.t1) or (g10037.t1) or (g15584.t1) or (g4040.t1) or (g12573.t1) or (g11108.t1) or (g11999.t1) or (g12304.t1) | -
lysophospholipase | H2O + a 1-acyl-sn-glycero-3-phosphocholine => a carboxylate + H+ + sn-glycero-3-phosphocholine | cytosol | - | (g11649.t1) or (g3780.t1) or (g6361.t1) or (g13692.t1) or (g14090.t1) or (g16634.t1) or (g17505.t2) or (g17505.t1) or (g9435.t1) or (g10150.t1) or (g17012.t1) or (g16393.t1) or (g6587.t1) or (g8733.t1) | -
alpha-Linolenic acid:CoA ligase (AMP-forming) | ATP + α-linolenate + CoA => AMP + α-linolenoyl-CoA + diphosphate | cytosol | - | g7072.t1 | -
D-aminoacyl-tRNA deacylase | H2O + a D-aminoacyl-[tRNA] => a D-amino acid + an uncharged tRNA + H+ | cytosol | - | g9748.t1 | -
RXN-15128 | L-cystine => 2-aminoprop-2-enoate + thiocysteine | cytosol | - | g13617.t1 | -
1-aminocyclopropane-1-carboxylate deaminase | 1-aminocyclopropane-1-carboxylate => (2Z)-2-aminobut-2-enoate + H+ | cytosol | - | g4551.t1 | -
RXN-15284 | carbamoyl phosphate + ATP + tobramycin + H2O => nebramycin 5' + AMP + diphosphate + phosphate + H+ | cytosol | - | g13616.t1 | -
RXN-15285 | ATP + kanamycin A + H2O + carbamoyl phosphate => AMP + diphosphate + phosphate + H+ + 6''-O-carbamoylkanamycin A | cytosol | - | g13616.t1 | -
RXN-15287 | kanamycin B + ATP + H2O + carbamoyl phosphate => phosphate + H+ + diphosphate + 6''-O-carbamoylkanamycin B + AMP | cytosol | - | g13616.t1 | -
RXN-15565 | an [E1 ubiquitin-activating enzyme]-S-ubiquitinyl-L-cysteine + an N-terminal amino acyl-[protein] <=> an N-terminal-monoubiquitinyl-[protein] + an [E1 ubiquitin-activating enzyme]-L-cysteine + H+ | cytosol | - | g3770.t1 | -
RXN-15703 | H2O + pseudouridine 5'-phosphate <=> pseudouridine + phosphate | cytosol | - | g15692.t1 | -
palmitoyl-CoA hydrolase | docosahexaenoyl-CoA + H2O <=> docosahexaenoate + CoA + H+ | cytosol | - | (g8629.t1) or (g8210.t1) | -
1-acylglycerol-3-phosphate O-stearoylltransferase | 1-stearoyl-sn-glycerol 3-phosphate + a stearoyl-[acp] => a holo-[acyl-carrier protein] + 1-stearoyl-2-stearoyl-sn-glycerol 3-phosphate | cytosol | - | (g11014.t1) or (g3947.t1) or (g8311.t1) or (g9242.t1) or (g9180.t1) or (g8946.t1) or (g17224.t1) or (g16585.t1) or (g3953.t2) or (g3953.t1) | -
1-acylglycerol-3-phosphate O-oleoylltransferase | 1-stearoyl-sn-glycerol 3-phosphate + an oleoyl-[acp] => a holo-[acyl-carrier protein] + 1-stearoyl-2-oleoyl-sn-glycerol 3-phosphate | cytosol | - | (g11014.t1) or (g3947.t1) or (g8311.t1) or (g9242.t1) or (g9180.t1) or (g8946.t1) or (g17224.t1) or (g16585.t1) or (g3953.t2) or (g3953.t1) | -
RXN-16294 | 3-({[(2R,3R)-3-carbamoyloxiran-2-yl]carbonyl}amino)-L-alanine + ATP + L-valine <=> H+ + ADP + phosphate + dapdiamide E | cytosol | - | (g13250.t1) or (g13737.t1) | -
RXN-16317 | ATP + a [mitogen-activated protein kinase]-L-tyrosine <=> H+ + a [mitogen-activated protein kinase] L-tyrosine phosphate + ADP | cytosol | - | (g9382.t1) or (g6332.t1) or (g13454.t1) or (g4784.t1) or (g6420.t1) or (g4455.t1) or (g13091.t1) | -
RXN-16322 | oxygen + 3-aci-nitropropanoate => Unspecified__45__Degradation__45__Products_c + 3-oxopropanoate + nitrite | cytosol | - | g9015.t1 | -
long-chain fatty acid-CoA ligase | a very-long-chain fatty acid + CoA + ATP => a very long chain fatty acyl-CoA + diphosphate + AMP | cytosol | - | (g17549.t1) or (g7072.t1) or (g10473.t1) or (g7800.t1) or (g16711.t1) | -
RXN-16512 | H2O + 4-deoxy-β-D-gluc-4-enuronosyl-(1,3)-N-acetyl--D-glucosamine 6-sulfate <=> N-acetyl-D-glucosamine 6-sulfate + 4-deoxy-L-threo-hex-4-enopyranuronate | cytosol | - | (g7658.t3) or (g7658.t2) or (g7658.t1) | -
aldehyde dehydrogenase (NAD) | decanal + NAD+ + H2O => NADH + decanoate + 2 H+ | cytosol | - | (g13104.t1) or (g6884.t1) or (g12290.t1) or (g17510.t1) or (g5640.t1) or (g7349.t2) or (g7337.t1) or (g6074.t1) or (g13273.t1) or (g7349.t1) or (g7349.t3) | -
aldehyde dehydrogenase (NAD) | dodecanal + H2O + NAD+ => laurate + 2 H+ + NADH | cytosol | - | (g13104.t1) or (g6884.t1) or (g12290.t1) or (g17510.t1) or (g5640.t1) or (g7349.t2) or (g7337.t1) or (g6074.t1) or (g13273.t1) or (g7349.t1) or (g7349.t3) | -
aldehyde dehydrogenase (NAD) | (2E)-hexadecenal + NAD+ + H2O => NADH + 2 H+ + (2E)-hexadecenoate | cytosol | - | (g13104.t1) or (g6884.t1) or (g5640.t1) or (g12290.t1) or (g17510.t1) or (g7349.t2) or (g7337.t1) or (g6074.t1) or (g13273.t1) or (g7349.t1) or (g7349.t3) | -
2.4.1.119-RXN | dolichyl diphosphooligosaccharide + a [protein]-L-asparagine <=> a [glycoprotein]-L-asparagine-[oligosaccharide] + H+ + a dolichyl diphosphate | cytosol | - | (g3388.t1) or (g9276.t1) or (g13128.t1) or (g11439.t2) or (g11439.t1) | -
DOLICHYLDIPHOSPHATASE-RXN | H2O + a dolichyl diphosphate <=> a dolichyl phosphate + phosphate + H+ | cytosol | - | (g12213.t2) or (g12213.t1) or (g11358.t1) | -
actinocin synthase | 4 3-hydroxy-4-methylanthranilate + 3 oxygen <=> 2 actinocin + 6 H2O | cytosol | - | (g18850.t1) or (g10482.t1) or (g11098.t1) | -
lipoate-protein ligase | a [lipoyl-carrier protein]-L-lysine + (R)-lipoate + ATP => a [lipoyl-carrier protein]-N6-lipoyl-L-lysine + H+ + diphosphate + AMP | cytosol | - | (g13072.t1) or (g4555.t1) or (g3382.t1) | -
RXN-17426 | 3 H+ + geranylgeranyl bacteriochlorophyllide a + 3 NADPH => bacteriochlorophyll a + 3 NADP+ | cytosol | - | g17688.t1 | -
RXN-17427 | 3 NADPH + geranylgeranyl bacteriopheophytin + 3 H+ => 3 NADP+ + bacteriopheophytin a | cytosol | - | g17688.t1 | -
RXN-17428 | geranylgeranyl chlorophyll a + 3 NADPH + 3 H+ => chlorophyll a + 3 NADP+ | cytosol | - | g17688.t1 | -
enoyl-CoA hydratase | a (3R)-3-hydroxyacyl-CoA <=> a cis-2-enoyl-CoA + H2O | cytosol | - | (g14423.t1) or (g7189.t1) or (g3371.t1) or (g10495.t1) or (g10495.t2) or (g13924.t1) or (g15746.t1) or (g3370.t1) or (g10722.t1) or (g13924.t2) | -
geranylgeranyl-bacteriochlorophyll b reductase | 3 NADPH + 3 H+ + geranylgeranyl bacteriochlorophyllide b => 3 NADP+ + bacteriochlorophyll b | cytosol | - | g17688.t1 | -
amidase | H2O + 2-hydroxyisobutyramide => 2-hydroxy-2-methylpropanoate + ammonium | cytosol | - | (g9205.t1) or (g4439.t1) or (g4180.t1) | -
epoxide hydrolase | 1,2-epoxypropane + H2O => propane-1,2-diol | cytosol | - | (g17997.t1) or (g9865.t1) or (g13880.t1) or (g9890.t2) or (g11032.t1) or (g9868.t1) or (g9890.t1) or (g11842.t1) | -
epoxide hydrolase | H2O + 1,2-epoxypropane <=> propane-1,2-diol | cytosol | - | (g17997.t1) or (g9865.t1) or (g13880.t1) or (g9890.t2) or (g11032.t1) or (g9868.t1) or (g9890.t1) or (g11842.t1) | -
acetol monooxygenase | a reduced [NADPH-hemoprotein reductase] + oxygen + acetol <=> an oxidized [NADPH-hemoprotein reductase] + methylglyoxal + 2 H2O | cytosol | - | (g14450.t1) or (g5981.t1) or (g6801.t1) or (g11939.t2) or (g5376.t1) or (g12821.t1) or (g11939.t1) | -
glyoxalase | H2O + methylglyoxal => (R)-lactate + H+ | cytosol | - | (g3733.t1) or (g15947.t1) or (g6595.t1) or (g10879.t1) or (g7837.t1) or (g11847.t1) or (g4298.t1) or (g6539.t1) or (g3395.t1) or (g14612.t2) or (g14612.t1) or (g6196.t1) or (g6483.t2) or (g6483.t3) or (g16829.t1) or (g6483.t1) | -
RXN-17678 | NADPH + H+ + a (2R,3R)-dihydroflavonol => a (2R,3S,4S)-leucoanthocyanidin + NADP+ | cytosol | - | g11845.t1 | -
RXN-17725-CCO-CYTOSOL--MANNOSE-1P/WATER//CPD-15373/Pi.44. | H2O + α-D-mannose 1-phosphate => aldehydo-D-mannose + phosphate | cytosol | - | - | -
erythrulose reductase | D-threitol + NADP+ <=> NADPH + H+ + D-erythrulose | cytosol | - | (g16185.t1) or (g5810.t1) or (g5811.t1) | -
aldehyde dehydrogenase (NAD) | hydroxypyruvaldehyde phosphate + H2O + NAD+ => 3-phosphooxypyruvate + NADH + 2 H+ | cytosol | - | (g13104.t1) or (g6884.t1) or (g12290.t1) or (g17510.t1) or (g5640.t1) or (g7349.t2) or (g7337.t1) or (g6074.t1) or (g13273.t1) or (g7349.t1) or (g7349.t3) | -
RXN0-6562 | 3-phosphooxypyruvate + H2O => hydroxypyruvate + phosphate | cytosol | - | - | -
alpha-galactosidase | H2O + p-nitrophenyl-α-D-galactopyranoside => Galactose + H+ + 4-nitrophenol | cytosol | - | g7654.t1 | -
RXN-18210 | 3-ethylmalate + NAD+ <=> H+ + 3-ethyl-2-oxosuccinate + NADH | cytosol | - | g4330.t1 | -
galactoside 2-alpha-L-fucosyltransferase | GDP-β-L-fucose + a type 4 histo-blood group antigen precursor disaccharide => H+ + an H type 4 histo-blood group antigen + GDP | cytosol | - | (g8171.t1) or (g10124.t1) | -
galactoside 2-alpha-L-fucosyltransferase | GDP-β-L-fucose + a type 5 histo-blood group antigen precursor disaccharide => H+ + an H type 5 histo-blood group antigen + GDP | cytosol | - | (g8171.t1) or (g10124.t1) | -
NeuNAca2→3Galβl→4GlcNAcβ1→3Galβl→4GlcNAc α-(1,3)-fucosyltransferase | GDP-β-L-fucose + αNeuNAc-(2→3)-βGal-(1→4)-βGlcNAc-(1→3)-βGal-(1→4)-βGlcNAc-R => a VIM-2 epitope + H+ + GDP | cytosol | - | g18061.t1 | -
VIM-2 3α-fucosyltransferase | a VIM-2 epitope + GDP-β-L-fucose => H+ + GDP + a difucosylated sialylated Lewis x epitope | cytosol | - | g18061.t1 | -
Dihydrolipoamide:NAD+ oxidoreductase | NAD+ + dihydrolipoamide <=> lipoamide + NADH + H+ | cytosol | - | g9024.t1 | -
tRNAIle-lysidine synthetase | L-lysine + a cytidine34 in tRNAIle2 + ATP => AMP + diphosphate + 2 H+ + a lysidine34 in tRNAIle2 | cytosol | - | g15119.t1 | -
RXN-7614 | ATP + CoA + 2-succinylbenzoate => ADP + phosphate + 4-(2'-carboxyphenyl)-4-oxobutyryl-CoA | cytosol | - | g16417.t1 | -
ketosteroid monooxygenase | progesterone + oxygen + NADPH + H+ => testosterone acetate + NADP+ + H2O | cytosol | - | g10845.t1 | -
IV | (N-acetyl-β-D-glucosaminyl-1,2)-α-D-mannosyl-1,3-(β-N-acetyl-D-glucosaminyl-1,2-α-D-mannosyl-1,6)-β-D-mannosyl-R + UDP-N-acetyl-α-D-glucosamine <=> UDP + N-acetyl-β-D-glucosaminyl-1,4-(N-acetyl-D-glucosaminyl-1,2)-α-D-mannosyl-1,3-(β-N-acetyl-D-glucosaminyl-1,2-α-D-mannosyl-1,6)-β-D-mannosyl-R + H+ | cytosol | - | g10608.t1 | -
2,4-dienoyl-CoA reductase | a (2E,4E)-alkane-2,4-dienoyl-CoA + NADPH + H+ => a (2E)-alkan-2-enoyl-CoA + NADP+ | cytosol | - | (g15571.t1) or (g3847.t1) | -
RXN-7919 | S-(2-hydroxyacyl)glutathione + H2O => glutathione + a 2-hydroxy carboxylate | cytosol | - | (g4407.t1) or (g11377.t2) or (g11377.t1) | -
D-tryptophan:oxygen 2,3-oxidoreductase (decyclizing) | D-tryptophan + oxygen => N-formyl-D-kynurenine | cytosol | - | g6089.t1 | -
glycine oxidase | H2O + oxygen + D-alanine => pyruvate + ammonium + hydrogen peroxide | cytosol | - | g3297.t1 | -
glycine oxidase | sarcosine + H2O + oxygen => glyoxylate + methylamine + hydrogen peroxide | cytosol | - | g3297.t1 | -
glycine oxidase | oxygen + N-ethylglycine + H2O + H+ => glyoxylate + hydrogen peroxide + ethylamine | cytosol | - | g3297.t1 | -
geranylgeranyl-bacteriopheophytin reductase | geranylgeranyl bacteriopheophytin + NADPH + H+ => dihydrogeranylgeranyl bacteriopheophytin + NADP+ | cytosol | - | g17688.t1 | -
dihydrogeranylgeranyl-bacteriopheophytin reductase | dihydrogeranylgeranyl bacteriopheophytin + H+ + NADPH => tetrahydrogeranylgeranyl bacteriopheophytin + NADP+ | cytosol | - | g17688.t1 | -
tetrahydrogeranylgeranyl-bacteriopheophytin reductase | tetrahydrogeranylgeranyl bacteriopheophytin + NADPH + H+ => bacteriopheophytin a + NADP+ | cytosol | - | g17688.t1 | -
1-dodecanol-O-arachinoyltransferase | 1-dodecanol + icosanoyl-CoA <=> CoA + dodecyl icosanoate | cytosol | - | (g3817.t1) or (g18475.t1) or (g15514.t1) | -
monoamine oxidase | H2O + H+ + oxygen + a monoamine => an aldehyde + hydrogen peroxide + a primary amine | cytosol | - | g8883.t1 | -
primary amine oxidase | a primary amine + H2O + oxygen => ammonium + hydrogen peroxide + an aldehyde | cytosol | - | g8918.t1 | -
Ammonia transport via diffusion | ammonium [extracellular] => ammonium [cytosol] | several | - | (g4069.t1) or (g12287.t1) or (g17253.t1) or (g4321.t1) or (g15661.t1) or (g9073.t2) or (g9073.t1) or (g9073.t4) or (g9073.t3) | -
decanoyl-CoA hydrolase | decanoyl-CoA + H2O => H+ + decanoate + CoA | cytosol | - | (g8629.t1) or (g8210.t1) | -
palmitoyl-CoA hydrolase | H2O + icosanoyl-CoA => H+ + arachidate + CoA | cytosol | - | (g8629.t1) or (g8210.t1) | -
lipoate--GcvH protein ligase | [glycine cleavage system lipoyl-carrier protein]-L-lysine + ATP + (R)-lipoate => a [glycine-cleavage complex H protein] N6-lipoyl-L-lysine + AMP + diphosphate + H+ | cytosol | - | g13072.t1 | -
dihydrouridine synthase | a uridine in tRNA + NADPH + H+ => a 5,6-dihydrouridine in tRNA + NADP+ | cytosol | - | (g15816.t1) or (g6563.t1) or (g7083.t1) | -
XTP pyrophosphohydrolase | XTP + H2O => diphosphate + XMP + H+ | cytosol | - | (g10234.t1) or (g10233.t1) | -
uracil-DNA glycosylase | H2O + a uracil in DNA => an apyrimidinic site in DNA + uracil | cytosol | - | (g12796.t1) or (g17678.t1) | -
DNA glycosylase | a damaged DNA pyrimidine => an apyrimidinic site in DNA | cytosol | - | (g10871.t1) or (g16836.t1) or (g16836.t2) or (g4908.t1) or (g6428.t1) or (g5340.t1) or (g10706.t1) or (g10126.t1) or (g6501.t1) or (g7001.t1) or (g5958.t1) or (g10934.t1) or (g12230.t1) | -
S-(hydroxymethyl)glutathione dehydrogenase | S-(hydroxymethyl)glutathione + NAD+ <=> S-formylglutathione + NADH + H+ | cytosol | - | g16254.t1 | -
RXN0-4261 | a supercoiled duplex DNA + ATP + H2O => phosphate + ADP + a single stranded DNA | cytosol | - | (g6712.t2) or (g6712.t1) or (g10806.t1) | -
RXN0-5021 | a single stranded DNA + a ribonucleoside triphosphate => diphosphate + an ssDNA/RNA primer hybrid | cytosol | - | (g3658.t1) or (g10551.t1) or (g4231.t1) | -
NAD+ diphosphatase | NADH + H2O => AMP + 2 H+ + reduced β-nicotinamide D-ribonucleotide | cytosol | - | (g7105.t1) or (g10234.t1) or (g10233.t1) or (g14452.t1) | -
N-ethylmaleimide reductase | N-ethylmaleimide + H+ + NADPH => NADP+ + N-ethylsuccinimide | cytosol | - | (g16237.t1) or (g8924.t1) | -
RXN0-5131 | an insertion sequence element IS30 <=> an insertion sequence IS30 with integrated transposon | cytosol | - | (g4159.t2) or (g4157.t1) or (g4159.t1) or (g9494.t1) | -
RXN0-5234 | DL-allothreonine => glycine + acetaldehyde | cytosol | - | (g12652.t1) or (g3390.t1) | -
oxygen evolving | oxygen + 4 H+ + 4 e- => 2 H2O | cytosol | - | g7745.t1 | -
RXN0-5395 | H2O + nigerose => 2 D-glucopyranose | cytosol | - | (g7580.t1) or (g3745.t1) or (g3867.t2) or (g3867.t1) | -
nucleoside-triphosphatase | H2O + GTP => phosphate + H+ + GDP | cytosol | - | (g11956.t1) or (g8093.t1) or (g9497.t1) or (g3543.t1) or (g4777.t1) or (g16476.t1) or (g8172.t1) or (g5463.t1) or (g12794.t1) or (g9224.t2) or (g9224.t1) or (g8814.t2) or (g8814.t1) or (g5655.t1) or (g13979.t1) or (g13978.t1) or (g7132.t1) or (g8414.t1) or (g4102.t1) or (g8530.t1) or (g14615.t2) or (g14615.t3) or (g6678.t1) or (g13662.t1) or (g16110.t1) or (g15111.t1) or (g17940.t1) or (g6679.t1) or (g14615.t1) or (g9897.t1) or (g8601.t1) or (g8601.t2) or (g16666.t1) or (g8602.t1) or (g12423.t1) or (g8844.t1) or (g8843.t1) or (g6403.t1) or (g14146.t1) or (g8940.t2) or (g9862.t2) or (g4633.t2) or (g14043.t1) or (g7614.t1) or (g8002.t1) or (g4574.t1) or (g3721.t1) or (g6912.t2) or (g7230.t1) or (g11240.t1) or (g14271.t1) or (g3673.t1) or (g4854.t1) or (g13189.t1) or (g12078.t1) or (g7097.t1) or (g9947.t1) or (g5412.t2) or (g6647.t3) or (g4210.t1) or (g8285.t1) or (g6056.t1) or (g14802.t1) or (g10868.t1) or (g5519.t1) or (g4119.t1) or (g10819.t1) or (g18146.t1) or (g9682.t1) or (g10216.t1) or (g15496.t1) or (g4051.t1) or (g7423.t1) or (g16493.t1) or (g8342.t1) or (g14851.t1) or (g3517.t1) or (g11175.t1) or (g14129.t1) or (g9662.t1) or (g9797.t1) or (g16327.t1) or (g8762.t1) or (g15720.t1) or (g6184.t1) or (g12016.t1) or (g6835.t1) or (g3985.t1) or (g5508.t1) or (g8027.t1) or (g16979.t1) or (g14897.t1) or (g12340.t1) or (g16818.t1) or (g9561.t3) or (g4153.t1) or (g13881.t1) or (g3380.t1) or (g14636.t1) or (g8511.t1) or (g14144.t3) or (g15763.t1) or (g7692.t1) or (g13289.t3) or (g18153.t1) or (g12667.t1) or (g10751.t1) or (g5000.t1) or (g8407.t1) or (g15103.t1) or (g10039.t1) or (g7400.t1) or (g16727.t2) or (g7205.t1) or (g11663.t1) or (g6657.t1) or (g5732.t1) or (g16107.t1) or (g5003.t1) or (g11241.t1) or (g12017.t1) or (g12011.t1) or (g5913.t1) or (g8320.t1) or (g16984.t1) or (g4544.t1) or (g7979.t2) or (g6323.t1) or (g8981.t1) or (g14897.t3) or (g13610.t1) or (g12810.t1) or (g10347.t1) or (g12211.t1) or (g16866.t1) or (g10226.t1) or (g16012.t1) or (g14421.t1) or (g11236.t1) or (g5532.t1) or (g5843.t1) or (g7825.t1) or (g7382.t1) or (g7073.t1) or (g11995.t1) or (g19148.t1) or (g16335.t1) or (g13288.t4) or (g12145.t1) or (g9142.t1) or (g4737.t1) or (g13032.t1) or (g13434.t1) or (g8286.t1) or (g6864.t1) or (g9378.t1) or (g14623.t1) or (g4354.t1) or (g16817.t1) or (g11854.t1) or (g11426.t1) or (g9487.t1) or (g9797.t2) or (g15093.t2) or (g16461.t1) or (g17048.t1) or (g7131.t1) or (g10406.t1) or (g13668.t4) or (g8762.t3) or (g14422.t1) or (g8127.t1) or (g14635.t1) or (g11604.t1) or (g6912.t1) or (g4949.t1) or (g5584.t1) or (g7205.t2) or (g14623.t2) or (g5552.t3) or (g14322.t1) or (g10938.t1) or (g10630.t1) or (g7681.t1) or (g5704.t1) or (g12629.t1) or (g5993.t1) or (g5333.t1) or (g10442.t1) or (g17541.t1) or (g9125.t1) or (g4592.t1) or (g9523.t1) or (g7972.t1) or (g14984.t1) or (g3905.t1) or (g7547.t1) or (g6618.t1) or (g13703.t1) or (g16648.t1) or (g8300.t1) or (g12742.t1) or (g12192.t1) or (g11586.t1) or (g8092.t1) or (g13958.t1) or (g4370.t2) or (g13668.t5) or (g3541.t1) or (g10191.t1) or (g4034.t1) or (g4547.t1) or (g12390.t1) or (g6257.t1) or (g3428.t1) or (g4351.t1) or (g3347.t1) or (g6027.t1) or (g5485.t1) or (g16662.t1) or (g3476.t1) or (g13281.t1) or (g3584.t1) or (g16190.t1) or (g17155.t1) or (g8640.t1) or (g15076.t1) or (g6670.t1) or (g14818.t1) or (g6712.t1) or (g8028.t1) or (g16378.t1) or (g18174.t1) or (g3789.t1) or (g9548.t2) or (g12713.t1) or (g9972.t2) or (g11749.t1) or (g11201.t1) or (g13321.t1) or (g7101.t1) or (g4935.t3) or (g4510.t1) or (g7452.t1) or (g14680.t1) or (g13705.t1) or (g6982.t1) or (g11314.t1) or (g14452.t1) or (g15635.t1) or (g13668.t3) or (g15954.t2) or (g9234.t1) or (g6712.t2) or (g6217.t1) or (g13405.t1) or (g10046.t1) or (g5552.t1) or (g16461.t2) or (g7642.t1) or (g10175.t1) or (g4372.t1) or (g7713.t1) or (g16264.t1) or (g15729.t1) or (g7845.t1) or (g4349.t1) or (g9749.t1) or (g17097.t1) or (g9548.t3) or (g14070.t1) or (g8510.t1) or (g14005.t1) or (g9017.t1) or (g8659.t1) or (g9605.t1) or (g15093.t1) or (g12633.t1) or (g7855.t1) or (g19125.t3) or (g14779.t1) or (g16457.t1) or (g10859.t1) or (g15730.t1) or (g14983.t1) or (g8919.t1) or (g12002.t2) or (g5748.t1) or (g9115.t1) or (g3369.t1) or (g3590.t1) or (g8247.t2) or (g3389.t1) or (g6068.t1) or (g9548.t4) or (g10443.t1) or (g7265.t1) or (g9075.t1) or (g9684.t1) or (g16321.t1) or (g4515.t1) or (g8077.t1) or (g6703.t1) or (g15995.t1) or (g3361.t1) or (g8433.t1) or (g14756.t1) or (g9968.t1) or (g4405.t1) or (g12780.t1) or (g7239.t2) or (g16054.t1) or (g3646.t1) or (g10753.t1) or (g13129.t1) or (g4689.t1) or (g5558.t1) or (g6637.t1) or (g17313.t1) or (g16731.t1) or (g13465.t1) or (g12411.t1) or (g17967.t1) or (g13374.t1) or (g19032.t1) or (g12241.t2) or (g4286.t1) or (g12352.t1) or (g7130.t1) or (g11739.t1) or (g14331.t1) or (g15635.t2) or (g9255.t2) or (g16011.t1) or (g10605.t1) or (g5892.t1) or (g10132.t1) or (g9549.t1) or (g13991.t2) or (g8272.t1) or (g9385.t1) or (g12204.t1) or (g7247.t1) or (g5469.t1) or (g8499.t1) or (g7726.t1) or (g14548.t1) or (g18714.t1) or (g4239.t1) or (g9507.t1) or (g4177.t1) or (g16471.t1) or (g3837.t1) or (g5070.t1) or (g17106.t1) or (g6657.t2) or (g11199.t1) or (g10980.t1) or (g4873.t1) or (g10487.t1) or (g14494.t1) or (g9645.t1) or (g9970.t1) or (g10440.t1) or (g9351.t1) or (g3678.t1) or (g7643.t1) or (g9561.t1) or (g8590.t1) or (g5449.t1) or (g3292.t2) or (g15030.t1) or (g6923.t1) or (g5744.t1) or (g12310.t1) or (g12253.t1) or (g3519.t1) or (g8762.t2) or (g14562.t1) or (g3314.t1) or (g4273.t1) or (g4471.t1) or (g3572.t1) or (g3927.t1) or (g12040.t1) or (g6922.t1) or (g11750.t1) or (g9452.t1) or (g6894.t1) or (g11899.t1) or (g3811.t1) or (g12265.t1) or (g12366.t1) or (g12347.t1) or (g9861.t1) or (g7712.t1) or (g13370.t1) or (g16365.t1) or (g12996.t1) or (g11096.t1) or (g7611.t1) or (g6209.t1) or (g3457.t1) or (g8881.t1) or (g7886.t1) or (g12717.t1) or (g15294.t1) or (g8941.t1) or (g16990.t2) or (g6529.t1) or (g18721.t1) or (g15747.t1) or (g5658.t1) or (g8488.t1) or (g10703.t1) or (g15292.t1) or (g10068.t1) or (g18054.t1) or (g4844.t1) or (g9097.t1) or (g4050.t1) or (g11101.t1) or (g4152.t1) or (g6053.t1) or (g4212.t1) or (g14897.t2) or (g3912.t1) or (g12772.t1) or (g12142.t1) or (g6295.t1) or (g12730.t1) or (g6618.t3) or (g4370.t3) or (g14322.t2) or (g18798.t1) or (g3667.t1) or (g14795.t1) or (g9354.t1) or (g14074.t1) or (g11490.t1) or (g5594.t1) or (g16188.t1) or (g4935.t4) or (g10120.t1) or (g6299.t1) or (g4546.t1) or (g6184.t2) or (g11523.t1) or (g8298.t1) or (g15954.t1) or (g11951.t1) or (g16832.t1) or (g17547.t1) or (g10102.t1) or (g10247.t1) or (g13668.t1) or (g9575.t1) or (g4519.t1) or (g4886.t1) or (g4935.t1) or (g11216.t1) or (g3972.t1) or (g11881.t1) or (g5700.t1) or (g15734.t1) or (g13142.t1) or (g4813.t1) or (g6613.t1) or (g9592.t1) or (g5003.t2) or (g16914.t1) or (g7265.t2) or (g12738.t1) or (g16039.t1) or (g14342.t2) or (g5608.t1) or (g12341.t1) or (g9561.t2) or (g11857.t1) or (g10284.t1) or (g12773.t1) or (g9576.t1) or (g12603.t1) or (g14618.t1) or (g10825.t1) or (g15060.t1) or (g12142.t2) or (g8608.t1) or (g19005.t2) or (g13467.t1) or (g16363.t1) or (g6352.t1) or (g3551.t2) or (g3646.t2) or (g10323.t1) or (g15790.t1) or (g8089.t1) or (g7428.t1) or (g12372.t1) or (g15677.t1) or (g6298.t2) or (g14897.t4) or (g7873.t1) or (g13668.t2) or (g12673.t1) or (g8128.t1) or (g11749.t2) or (g8591.t1) or (g5745.t1) or (g15678.t1) or (g15733.t1) or (g8214.t1) or (g9000.t1) or (g10721.t1) or (g15793.t1) or (g6648.t1) or (g8607.t1) or (g3901.t1) or (g4511.t2) or (g3672.t1) or (g8247.t1) or (g3974.t1) or (g8518.t1) or (g3986.t1) or (g6318.t1) or (g12428.t1) or (g14499.t1) or (g11243.t1) or (g6027.t2) or (g10429.t1) or (g12624.t1) or (g15690.t1) or (g7357.t1) or (g9329.t1) or (g4370.t4) or (g8532.t1) or (g4403.t1) or (g11782.t1) or (g3383.t1) or (g9398.t1) or (g7979.t1) or (g9199.t2) or (g9314.t2) or (g6324.t1) or (g7489.t1) or (g14282.t1) or (g8892.t1) or (g4004.t1) or (g10046.t2) or (g4480.t1) or (g5552.t4) or (g5042.t1) or (g6328.t1) or (g6370.t1) or (g9695.t1) or (g4003.t1) or (g14289.t1) or (g17260.t1) or (g9255.t1) or (g13465.t2) or (g15171.t1) or (g7779.t1) or (g16834.t1) or (g17052.t1) or (g12694.t1) or (g13288.t2) or (g13977.t1) or (g17014.t1) or (g9439.t1) or (g18153.t2) or (g16383.t1) or (g11837.t1) or (g11529.t1) or (g15043.t1) or (g18224.t1) or (g17540.t1) or (g13471.t1) or (g8458.t1) or (g7264.t1) or (g12251.t1) or (g13288.t1) or (g12476.t1) or (g6244.t1) or (g5552.t2) or (g5043.t2) or (g8450.t1) or (g16990.t1) or (g17890.t1) or (g11714.t1) or (g5412.t1) or (g3551.t3) or (g4198.t1) or (g11889.t1) or (g6637.t2) or (g3331.t1) or (g5838.t1) or (g13991.t1) or (g7239.t1) or (g7373.t1) or (g16486.t1) or (g13248.t1) or (g12441.t1) or (g13973.t1) or (g4196.t2) or (g12015.t1) or (g11214.t1) or (g3755.t1) or (g6846.t1) or (g12639.t1) or (g9972.t1) or (g6232.t1) or (g15757.t1) or (g12748.t1) or (g6339.t1) or (g11563.t1) or (g13288.t3) or (g17731.t1) or (g16336.t1) or (g4633.t1) or (g11530.t1) or (g14086.t1) or (g12277.t2) or (g6178.t1) or (g9330.t1) or (g7790.t1) or (g5531.t1) or (g4704.t1) or (g12389.t1) or (g6262.t1) or (g18799.t2) or (g7323.t1) or (g15249.t1) or (g12002.t1) or (g13340.t1) or (g3551.t1) or (g7725.t1) or (g12879.t1) or (g3292.t1) or (g6172.t1) or (g14418.t1) or (g14144.t2) or (g5557.t1) or (g12700.t1) or (g5541.t1) or (g8961.t1) or (g9106.t1) or (g19231.t1) or (g9456.t1) or (g7221.t1) or (g17155.t2) or (g7450.t2) or (g11307.t2) or (g14628.t1) or (g8024.t1) or (g18779.t2) or (g6953.t1) or (g3306.t1) or (g3973.t1) or (g14560.t1) or (g16707.t2) or (g10330.t1) or (g12013.t1) or (g3564.t1) or (g11176.t1) or (g15745.t1) or (g5593.t1) or (g9438.t1) or (g14086.t2) or (g18262.t1) or (g16010.t1) or (g7715.t1) or (g15470.t1) or (g16485.t1) or (g4084.t1) or (g11276.t1) or (g9880.t1) or (g7643.t2) or (g11229.t1) or (g15731.t1) or (g12241.t1) or (g6880.t1) or (g4707.t1) or (g8642.t1) or (g14556.t1) or (g10830.t1) or (g8538.t1) or (g12012.t1) or (g12169.t2) or (g6647.t2) or (g13758.t1) or (g7130.t2) or (g6959.t1) or (g19125.t1) or (g10077.t1) or (g3631.t1) or (g5563.t1) or (g8835.t1) or (g10021.t1) or (g16466.t1) or (g6647.t1) or (g11559.t1) or (g3492.t1) or (g12410.t1) or (g4094.t1) or (g4841.t1) or (g14280.t1) or (g12647.t1) or (g9548.t1) or (g16648.t2) or (g4320.t1) or (g16725.t1) or (g13297.t1) or (g6026.t1) or (g4196.t1) or (g13196.t1) or (g15087.t1) or (g9199.t1) or (g12780.t2) or (g6278.t1) or (g6179.t1) or (g6114.t1) or (g8954.t1) or (g13391.t1) or (g10115.t1) or (g15057.t1) or (g14279.t1) or (g8862.t1) or (g10959.t1) or (g11034.t1) or (g16362.t1) or (g12581.t1) or (g11586.t2) or (g13702.t1) or (g9560.t1) or (g7450.t1) or (g12025.t1) or (g14138.t1) or (g6854.t1) or (g9578.t3) or (g10657.t1) or (g14756.t2) or (g7549.t1) or (g12028.t1) or (g17226.t1) or (g7643.t3) or (g14786.t1) or (g3946.t1) or (g4362.t1) or (g5464.t1) or (g7049.t1) or (g4095.t1) or (g9292.t1) or (g10489.t1) or (g10445.t1) or (g18779.t1) or (g17697.t2) or (g5992.t1) or (g3364.t1) or (g9411.t1) or (g11515.t1) or (g12749.t1) or (g10711.t1) or (g7630.t1) or (g4923.t1) or (g15465.t1) or (g15723.t1) or (g15633.t1) or (g3564.t2) or (g16647.t1) or (g3617.t1) or (g16389.t1) or (g18346.t1) or (g14825.t1) or (g17697.t1) or (g4687.t1) or (g9542.t1) or (g15312.t1) or (g9707.t1) or (g4204.t1) or (g9971.t1) or (g15587.t1) or (g4103.t2) or (g9862.t1) or (g5478.t1) or (g11020.t1) or (g12782.t1) or (g12057.t1) or (g11086.t1) or (g14895.t1) or (g12665.t1) or (g9797.t3) or (g12728.t1) or (g13003.t1) or (g8322.t1) or (g7870.t1) or (g10719.t1) or (g11307.t1) or (g12169.t1) or (g17622.t1) or (g16022.t1) or (g9491.t1) or (g18799.t1) or (g8888.t1) or (g11317.t1) or (g4907.t1) or (g8204.t1) or (g10583.t1) or (g15549.t1) or (g13431.t1) or (g6549.t1) or (g11109.t1) or (g9666.t1) or (g9578.t1) or (g16082.t1) or (g16707.t1) or (g7510.t1) or (g16727.t1) or (g14773.t1) or (g17887.t1) or (g14869.t1) or (g13651.t1) or (g8193.t1) or (g4535.t1) or (g13352.t1) or (g6298.t1) or (g12689.t1) or (g4794.t1) or (g10661.t1) or (g17021.t2) or (g12648.t1) or (g8177.t1) or (g7958.t1) or (g9231.t1) or (g6498.t1) or (g9644.t1) or (g13031.t1) or (g5670.t1) or (g16035.t2) or (g3897.t1) or (g5564.t1) or (g7482.t1) or (g4617.t1) or (g5354.t1) or (g11303.t1) or (g8940.t1) or (g14867.t1) or (g3936.t1) or (g3971.t1) or (g13255.t1) or (g5375.t1) or (g9025.t1) or (g7366.t1) or (g6404.t1) or (g14288.t1) or (g6019.t1) or (g3752.t1) or (g9683.t1) or (g11215.t1) or (g14342.t1) or (g3928.t1) or (g16289.t1) or (g4407.t1) or (g18691.t2) or (g19125.t2) or (g17623.t1) or (g8164.t1) or (g12221.t1) or (g4367.t1) or (g12241.t3) or (g10828.t1) or (g4511.t1) or (g13372.t1) or (g6747.t1) or (g16402.t1) or (g11875.t1) or (g15677.t2) or (g10565.t1) or (g13289.t2) or (g17965.t1) or (g5826.t1) or (g4362.t2) or (g4026.t1) or (g4079.t1) or (g6853.t1) or (g9578.t2) or (g3638.t1) or (g8798.t1) or (g14254.t1) or (g16035.t1) or (g6189.t2) or (g16662.t2) or (g8535.t1) or (g14370.t1) or (g8206.t1) or (g18691.t1) or (g10129.t1) or (g4403.t2) or (g12260.t1) or (g15721.t1) or (g6548.t1) or (g12022.t1) or (g11445.t1) or (g12014.t1) or (g5056.t1) or (g13289.t1) or (g6589.t1) or (g12646.t1) or (g7292.t1) or (g16479.t1) or (g5435.t1) or (g8178.t1) or (g4706.t1) or (g19005.t1) or (g6228.t1) or (g16069.t1) or (g11007.t1) or (g8163.t1) or (g8677.t1) or (g5043.t1) or (g14524.t1) or (g17021.t1) or (g16837.t1) or (g9505.t1) or (g4432.t1) or (g7130.t3) or (g17023.t1) or (g14755.t1) or (g6772.t1) or (g6495.t1) or (g12277.t1) or (g6023.t1) or (g5018.t1) or (g10184.t1) or (g12446.t1) or (g11008.t1) or (g3520.t1) or (g13630.t1) or (g14144.t1) or (g6633.t1) or (g15728.t1) or (g7649.t1) or (g6359.t1) or (g6914.t1) or (g13290.t1) or (g17888.t1) or (g9715.t1) or (g4103.t1) or (g14428.t1) or (g12440.t1) or (g15995.t2) or (g4378.t1) or (g3506.t1) or (g8054.t1) or (g16039.t2) or (g3977.t1) or (g3769.t1) or (g4935.t2) or (g7212.t1) or (g6210.t1) or (g17194.t1) or (g14833.t1) or (g10461.t1) or (g17456.t1) or (g4946.t1) or (g7642.t2) or (g15267.t1) or (g14266.t1) or (g6189.t1) or (g4370.t1) or (g14557.t1) or (g6618.t2) or (g16048.t1) or (g10470.t1) or (g6229.t1) or (g12772.t2) or (g11844.t1) or (g14046.t1) or (g10732.t1) | -